Organism: Panicum virgatum
Source: SwitchgrassCyc enzyme list, placed on PMN pathways by enzyme name (computationally predicted pathway/genome database)

Reaction steps:
1. a CDP-diacylglycerol + myo-inositol => a 1-phosphatidyl-1D-myo-inositol + CMP + H+ (EC 2.7.8.11)
   enzyme: phosphatidylinositol synthase, encoded by Pavir.4KG367900, Pavir.4NG299400
2. a 1-phosphatidyl-1D-myo-inositol + ATP => a 1-phosphatidyl-1D-myo-inositol 3-phosphate + ADP + H+ (EC 2.7.1.137)
   enzyme: phosphatidylinositol 3-kinase, encoded by Pavir.6NG191400, Pavir.3NG079603, Pavir.6KG192700, Pavir.3KG375100
3. a 1-phosphatidyl-1D-myo-inositol 3-phosphate + ATP => 1-phosphatidyl-1D-myo-inositol 3,5-bisphosphate + ADP + H+ (EC 2.7.1.150)
   enzyme: phosphatidylinositol-3-phosphate 5-kinase, encoded by Pavir.7KG360400, Pavir.4KG107100, Pavir.4KG186200, Pavir.6NG006800, Pavir.2KG298700, Pavir.6NG239200, Pavir.6NG134600, Pavir.2KG268600, Pavir.6KG005200, Pavir.6KG285900, Pavir.6KG256900, Pavir.7NG415400, Pavir.4NG141100, Pavir.2NG029300, Pavir.2NG317200, Pavir.4NG115600
   follows step 4
4. 1-phosphatidyl-1D-myo-inositol 3,5-bisphosphate + H2O => a 1-phosphatidyl-1D-myo-inositol 3-phosphate + phosphate (EC 3.1.3)
   enzyme: PI(3,5)P25'phosphatase, encoded by Pavir.9NG798100, Pavir.4KG096400, Pavir.6NG011000, Pavir.9KG080900, Pavir.9KG652800, Pavir.6KG006150, Pavir.3KG240500, Pavir.1KG521340, Pavir.9NG191465, Pavir.4NG070600
5. a 1-phosphatidyl-1D-myo-inositol + ATP => a 1-phosphatidyl-1D-myo-inositol 4-phosphate + ADP + H+ (EC 2.7.1.67)
   enzyme: phosphatidylinositol 4-kinase, encoded by Pavir.8KG169000, Pavir.7KG386300, Pavir.4KG209000, Pavir.4KG130400, Pavir.6NG267100, Pavir.6NG267025, Pavir.2KG401300, Pavir.5NG183800, Pavir.3NG178509, Pavir.9KG035694, Pavir.6KG332000, Pavir.3KG206583, Pavir.1KG163100, Pavir.7NG431200, Pavir.9NG134000, Pavir.5KG181400, Pavir.8NG166700, Pavir.2NG398200, Pavir.4NG205500, Pavir.4NG146400
   follows step 1
6. a 1-phosphatidyl-1D-myo-inositol 4-phosphate + ATP => a 1-phosphatidyl-1D-myo-inositol 4,5-bisphosphate + ADP + H+ (EC 2.7.1.68)
   enzyme: phosphatidylinositol 4 phosphate 5 kinase, encoded by Pavir.8KG032700, Pavir.4KG365101, Pavir.2KG349301, Pavir.2KG578300, Pavir.2KG360300, Pavir.9KG450700, Pavir.9KG451000, Pavir.9KG134500, Pavir.3NG010690, Pavir.9KG036000, Pavir.9KG514000, Pavir.9KG032100, Pavir.9KG342484, Pavir.3KG022100, Pavir.6KG305700, Pavir.9NG578800, Pavir.8NG030001, Pavir.9NG253700, Pavir.9NG143000, Pavir.9NG666900, Pavir.9NG578700, Pavir.4NG345200, Pavir.4NG345300, Pavir.2NG159100, Pavir.9NG146000, Pavir.9NG458714, Pavir.2NG619600, Pavir.2NG350403
7. a 1-phosphatidyl-1D-myo-inositol 4,5-bisphosphate + ATP => 1-phosphatidyl-1D-myo-inositol 3,4,5-trisphosphate + ADP + H+ (EC 2.7.1.153)
   no enzyme is linked to this step in the database
8. a 1-phosphatidyl-1D-myo-inositol 4-phosphate + ATP => a 1-phosphatidyl-1D-myo-inositol 3,4-bisphosphate + ADP + H+ (EC 2.7.1.154)
   no enzyme is linked to this step in the database
   follows step 5

Genes (80): Pavir.4KG367900, Pavir.4NG299400, Pavir.6NG191400, Pavir.3NG079603, Pavir.6KG192700, Pavir.3KG375100, Pavir.7KG360400, Pavir.4KG107100, Pavir.4KG186200, Pavir.6NG006800, Pavir.2KG298700, Pavir.6NG239200, Pavir.6NG134600, Pavir.2KG268600, Pavir.6KG005200, Pavir.6KG285900, Pavir.6KG256900, Pavir.7NG415400, Pavir.4NG141100, Pavir.2NG029300, Pavir.2NG317200, Pavir.4NG115600, Pavir.9NG798100, Pavir.4KG096400, Pavir.6NG011000, Pavir.9KG080900, Pavir.9KG652800, Pavir.6KG006150, Pavir.3KG240500, Pavir.1KG521340, Pavir.9NG191465, Pavir.4NG070600, Pavir.8KG169000, Pavir.7KG386300, Pavir.4KG209000, Pavir.4KG130400, Pavir.6NG267100, Pavir.6NG267025, Pavir.2KG401300, Pavir.5NG183800, Pavir.3NG178509, Pavir.9KG035694, Pavir.6KG332000, Pavir.3KG206583, Pavir.1KG163100, Pavir.7NG431200, Pavir.9NG134000, Pavir.5KG181400, Pavir.8NG166700, Pavir.2NG398200, Pavir.4NG205500, Pavir.4NG146400, Pavir.8KG032700, Pavir.4KG365101, Pavir.2KG349301, Pavir.2KG578300, Pavir.2KG360300, Pavir.9KG450700, Pavir.9KG451000, Pavir.9KG134500, Pavir.3NG010690, Pavir.9KG036000, Pavir.9KG514000, Pavir.9KG032100, Pavir.9KG342484, Pavir.3KG022100, Pavir.6KG305700, Pavir.9NG578800, Pavir.8NG030001, Pavir.9NG253700, Pavir.9NG143000, Pavir.9NG666900, Pavir.9NG578700, Pavir.4NG345200, Pavir.4NG345300, Pavir.2NG159100, Pavir.9NG146000, Pavir.9NG458714, Pavir.2NG619600, Pavir.2NG350403

This is the pathway 3-phosphoinositide biosynthesis

Identifier: PWY-6352
Synonyms: phosphatidylinositol-3,4-bisphosphate biosynthesis; phosphatidylinositol 3-phosphate biosynthesis; phosphatidylinositol-3,4,5-triphosphate biosynthesis
Pathway class: Phospholipid Biosynthesis
Linked pathways: myo-inositol -> myo-inositol biosynthesis
Evidence in the reference record: computational

Summary (from the reference record of this pathway):
Phosphoinositides play a key role in signal transduction in the eukaryotic cell, transmitting signals from the cell surface to modulate intracellular processes. One well known phosphoinositide pathway produces the secondary messengers D-myo-inositol (1,4,5)-trisphosphate and diacylglycerol and is described in D-myo-inositol (1,4,5)-trisphosphate biosynthesis.

The 3-phosphoinositide pathway described here is another one of the major pathways of intracellular signal transduction. At the center of this pathway are the phosphatidylinositol 3-kinases (PI 3-kinases), enzymes that produce the monophosphate phosphatidylinositol 3-phosphate, the bisphosphate phosphatidylinositol 3,4-bisphosphate and the trisphosphate phosphatidylinositol 3,4,5-trisphosphate, all important compounds in signaling cascades that influences a wide variety of cellular functions.

The 3-phosphoinositide pathway has been implicated in growth factor-dependent mitogenesis, membrane ruffling and glucose uptake, cell proliferation, oncogenic transformation, cell survival, cell migration, and intracellular protein trafficking. [PMID 8086005]. Some of the products of the PI 3-kinases, namely phosphatidylinositol 3,4-bisphosphate and the trisphosphate phosphatidylinositol 3,4,5-trisphosphate, are almost absent in quiescent cells but are produced rapidly upon stimulation by a variety of factors, suggesting a likely function as second messengers. In addition, these compounds do not seem to be substrates for phospholipases C [PMID 2553693], and it has been proposed that they may act via the activation of certain protein kinases such as Akt/RAC/PKB and certain protein kinase C isoforms [PMID 8181054, 7798235].

The enzymes responsible for the generation of 3' phosphoinositides, phosphatidylinositol 3-kinases, have been assigned to three classes based on structural similarity, substrate specificity, and probable mechanism of activation [PMID 9247130].

Class I is composed of heterodimeric enzymes, each containing one catalytic subunit, encoded by PIK3CA, PIK3CB, PIK3CG or PIK3CD, and one regulatory subunit, encoded by PIK3R1, PIK3R2, PIK3R3, PIK3R5 or PIK3R6. Even though all class I enzymes can phosphorylate in vitro phosphatidylinositol, a 1-phosphatidyl-1D-myo-inositol 4-phosphate and a 1-phosphatidyl-1D-myo-inositol 4,5-bisphosphate, only the later is beleived to be the in vivo substrate (EC 2.7.1.153).

Class II enzymes are monomeric proteins that are distinguished by a carboxy-terminal C2 (CalB) Ca2+-binding domain [PMID 9632630], and are encoded by PIK3C2A, PIK3C2B and PIK3C2G. They accept several types of substrates, and are the only mammalian enzyme thought to catalyze EC 2.7.1.154.

Class III enzymes are heterodimeric, composed of a catalytic subunit (PIK3C3) and a regulatory subunit (PIK3R4). These enzymes, which are homologs of the yeast Vps34p protein, can only phosphorylate an L-1-phosphatidyl-inositol (EC 2.7.1.137).
